Organism: Caenispirillum salinarum AK4. Proteins placed by automatic annotation (unreviewed entries).

Sub-pathway: (R)-pantoate from 3-methyl-2-oxobutanoate
Step 1 of 2: 3-methyl-2-oxobutanoate hydroxymethyltransferase (EC 2.1.2.11). Genes: panB (C882_2453, K9H5K0)
  (6R)-5,10-methylene-5,6,7,8-tetrahydrofolate + 3-methyl-2-oxobutanoate + H2O = 2-dehydropantoate + (6S)-5,6,7,8-tetrahydrofolate [RHEA:11824]

Sub-pathway: (R)-pantothenate from (R)-pantoate and beta-alanine
Step 1 of 1: pantoate--beta-alanine ligase (AMP-forming) (EC 6.3.2.1). Genes: panC (C882_2454, K9H262)
  (R)-pantoate + beta-alanine + ATP = (R)-pantothenate + AMP + diphosphate + H(+) [RHEA:10912]

Pathway: (R)-pantothenate biosynthesis (cofactor biosynthesis) in Caenispirillum salinarum AK4.
